L-valine biosynthesis in Afipia felis

Class: Amino-acid biosynthesis. Proteins placed by automatic annotation (unreviewed entries).

Sub-pathway: L-valine from pyruvate
Step 1 of 4: acetolactate synthase (EC 2.2.1.6). Genes: ilvH (BN961_00692, A0A090MNR2), ilvI (BN961_00691, A0A090N6R3)
  2 pyruvate + H(+) = (2S)-2-acetolactate + CO2 [RHEA:25249]
Step 2 of 4: ketol-acid reductoisomerase (NADP(+)) (EC 1.1.1.86); ketol-acid reductoisomerase [NAD(P)(+)] (EC 1.1.1.383). Genes: ilvC (BN961_00693, A0A090MIC4)
  (2R)-2,3-dihydroxy-3-methylbutanoate + NADP(+) = (2S)-2-acetolactate + NADPH + H(+) [RHEA:22068]
  (2R,3R)-2,3-dihydroxy-3-methylpentanoate + NADP(+) = (S)-2-ethyl-2-hydroxy-3-oxobutanoate + NADPH + H(+) [RHEA:13493]
Step 3 of 4: dihydroxy-acid dehydratase (EC 4.2.1.9). Genes: ilvD_1 (BN961_01343, A0A090MNV3)
  (2R)-2,3-dihydroxy-3-methylbutanoate = 3-methyl-2-oxobutanoate + H2O [RHEA:24809]
  (2R,3R)-2,3-dihydroxy-3-methylpentanoate = (S)-3-methyl-2-oxopentanoate + H2O [RHEA:27694]
Step 4 of 4: branched-chain-amino-acid transaminase (EC 2.6.1.42). Genes: ilvE (BN961_02734, A0A090MUB1)
  L-isoleucine + 2-oxoglutarate = (S)-3-methyl-2-oxopentanoate + L-glutamate [RHEA:24801]
  L-valine + 2-oxoglutarate = 3-methyl-2-oxobutanoate + L-glutamate [RHEA:24813]
  L-leucine + 2-oxoglutarate = 4-methyl-2-oxopentanoate + L-glutamate [RHEA:18321]
